Organism: Vagococcus xieshaowenii. Proteins placed by automatic annotation (unreviewed entries).

Sub-pathway: (S)-dihydroorotate from bicarbonate
Step 1 of 3: carbamoyl-phosphate synthase (glutamine-hydrolyzing) (EC 6.3.5.5); glutaminase (EC 3.5.1.2). Genes: carA (E4Z98_04405, A0A4Z0D6T2)
  hydrogencarbonate + L-glutamine + 2 ATP + H2O = carbamoyl phosphate + L-glutamate + 2 ADP + phosphate + 2 H(+) [RHEA:18633]
  L-glutamine + H2O = L-glutamate + NH4(+) [RHEA:15889]

Pathway: UMP biosynthesis via de novo pathway (pyrimidine metabolism) in Vagococcus xieshaowenii.
